Acetoin degradation in Heliobacterium mobile

Class: Ketone degradation. Proteins placed by automatic annotation (unreviewed entries).

Other members. Genes: GJ688_14905 (A0A6I3SMQ1)
